MapMan bin: Cell wall organisation > cutin and suberin > cuticular lipid formation > alkane-forming pathway > CER1-CER3 alkane-forming complex > aldehyde-generating component CER3
Species: Oryza sativa ssp. indica
Database: MapMan bin assignment (PLAZA 5.0)
Identifier: 21.9.1.7.1.2
Parent bin: Cell wall organisation > cutin and suberin > cuticular lipid formation > alkane-forming pathway > CER1-CER3 alkane-forming complex

Genes assigned to this bin (3):
- OsR498G0917491900.01
- OsR498G0203086600.01
- OsR498G0613079500.01
